One carbon pool by folate - Lysinibacillus irui
KEGG pathway liu00670
Organism: Lysinibacillus irui (Prokaryotes > Bacteria > Bacilli > Lysinibacillus)
The steps and any description are KEGG's general ones. This genome's genes are matched to them by orthology.
Only part of this genome's gene assignments is listed here.
Class: Metabolism > Metabolism of cofactors and vitamins

[C1-unit interconversion, prokaryotes (module M00140, complete in this genome)]
(1) Tetrahydrofolate <=> 5,10-Methylenetetrahydrofolate. 5,10-Methylenetetrahydrofolate + Glycine + H2O <=> Tetrahydrofolate + L-Serine (R00945, EC 2.1.2.1). Catalysed by glycine hydroxymethyltransferase: OU989_02580.
(2) 5,10-Methylenetetrahydrofolate <=> 5,10-Methenyltetrahydrofolate. 5,10-Methylenetetrahydrofolate + NADP+ <=> 5,10-Methenyltetrahydrofolate + NADPH (R01220, EC 1.5.1.5). Catalysed by methylenetetrahydrofolate dehydrogenase (NADP+) / methenyltetrahydrofolate cyclohydrolase: folD (OU989_13875).
(3) 5,10-Methenyltetrahydrofolate <=> 10-Formyltetrahydrofolate. 5,10-Methenyltetrahydrofolate + H2O <=> 10-Formyltetrahydrofolate + H+ (R01655, EC 3.5.4.9). Catalysed by methylenetetrahydrofolate dehydrogenase (NADP+) / methenyltetrahydrofolate cyclohydrolase: folD.
(4) 10-Formyltetrahydrofolate <=> Tetrahydrofolate. Tetrahydrofolate + Formate + ATP <=> ADP + Orthophosphate + 10-Formyltetrahydrofolate (R00943, EC 6.3.4.3). Catalysed by formate--tetrahydrofolate ligase: OU989_07820.

[Further reactions]
L-Methionine => S-Adenosyl-L-methionine. Orthophosphate + Diphosphate + S-Adenosyl-L-methionine <=> ATP + L-Methionine + H2O (R00177, EC 2.5.1.6). Catalysed by S-adenosylmethionine synthetase: metK (OU989_16895).
5-Methyltetrahydrofolate <=> Tetrahydrofolate. 5-Methyltetrahydrofolate + L-Homocysteine <=> Tetrahydrofolate + L-Methionine (R00946, EC 2.1.1.13). Catalysed by 5-methyltetrahydrofolate--homocysteine methyltransferase: metH (OU989_19690); methionine synthase / methylenetetrahydrofolate reductase (NADH): OU989_19695.
Tetrahydrofolate <=> 5,10-Methylenetetrahydrofolate. [Protein]-S8-aminomethyldihydrolipoyllysine + Tetrahydrofolate <=> Dihydrolipoylprotein + 5,10-Methylenetetrahydrofolate + Ammonia (R04125, EC 2.1.2.10). Catalysed by glycine cleavage system T protein (aminomethyltransferase): gcvT (OU989_14490).
5,10-Methylenetetrahydrofolate <=> Dihydrofolate. dUMP + 5,10-Methylenetetrahydrofolate <=> Dihydrofolate + dTMP (R02101, EC 2.1.1.45). Catalysed by thymidylate synthase: OU989_10225.
Dihydrofolate <=> Tetrahydrofolate. Tetrahydrofolate + NAD+ <=> Dihydrofolate + NADH + H+ (R00936, EC 1.5.1.3). Catalysed by dihydrofolate reductase: folA (OU989_10400).
Dihydrofolate <=> Tetrahydrofolate. Tetrahydrofolate + NADP+ <=> Dihydrofolate + NADPH + H+ (R00939, EC 1.5.1.3). Catalysed by dihydrofolate reductase: folA.
5,10-Methylenetetrahydrofolate => 5-Methyltetrahydrofolate. 5-Methyltetrahydrofolate + NAD+ <=> 5,10-Methylenetetrahydrofolate + NADH + H+ (R07168, EC 1.5.1.54). Catalysed by methionine synthase / methylenetetrahydrofolate reductase (NADH): OU989_19695.
5,10-Methenyltetrahydrofolate => Folinic acid. Folinic acid <=> 5,10-Methenyltetrahydrofolate + H2O (R02300, EC 2.1.2.10). Catalysed by glycine cleavage system T protein (aminomethyltransferase): gcvT.
Folinic acid => 5,10-Methenyltetrahydrofolate. ATP + Folinic acid + H+ <=> ADP + Orthophosphate + 5,10-Methenyltetrahydrofolate (R02301, EC 6.3.3.2). Catalysed by 5-formyltetrahydrofolate cyclo-ligase: OU989_14570.
5,10-Methenyltetrahydrofolate => Tetrahydrofolate. 5'-Phosphoribosylglycinamide + 5,10-Methenyltetrahydrofolate + H2O <=> 5'-Phosphoribosyl-N-formylglycinamide + Tetrahydrofolate (R04326, EC 2.1.2.2). Catalysed by phosphoribosylglycinamide formyltransferase 1: purN (OU989_19520).
10-Formyltetrahydrofolate <=> Tetrahydrofolate. 10-Formyltetrahydrofolate + 5'-Phosphoribosylglycinamide <=> Tetrahydrofolate + 5'-Phosphoribosyl-N-formylglycinamide (R04325, EC 2.1.2.2). Catalysed by phosphoribosylglycinamide formyltransferase 1: purN.
10-Formyltetrahydrofolate <=> Tetrahydrofolate. 10-Formyltetrahydrofolate + 1-(5'-Phosphoribosyl)-5-amino-4-imidazolecarboxamide <=> Tetrahydrofolate + 1-(5'-Phosphoribosyl)-5-formamido-4-imidazolecarboxamide (R04560, EC 2.1.2.3). Catalysed by phosphoribosylaminoimidazolecarboxamide formyltransferase / IMP cyclohydrolase: purH (OU989_19515).
Folate => Tetrahydrofolate. Tetrahydrofolate + 2 NAD+ <=> Folate + 2 NADH + 2 H+ (R00937, EC 1.5.1.3). Catalysed by dihydrofolate reductase: folA.
Folate => Tetrahydrofolate. Tetrahydrofolate + 2 NADP+ <=> Folate + 2 NADPH + 2 H+ (R00940, EC 1.5.1.3). Catalysed by dihydrofolate reductase: folA.
Folate <=> Dihydrofolate. Dihydrofolate + NAD+ <=> Folate + NADH + H+ (R02235, EC 1.5.1.3). Catalysed by dihydrofolate reductase: folA.
Folate <=> Dihydrofolate. Dihydrofolate + NADP+ <=> Folate + NADPH + H+ (R02236, EC 1.5.1.3). Catalysed by dihydrofolate reductase: folA.

[Other genes on the map]
gcvPA (OU989_12885): aminomethyl-transferring glycine dehydrogenase subunit GcvPA [K00282; EC 1.4.4.2]
gcvPA (OU989_14485): aminomethyl-transferring glycine dehydrogenase subunit GcvPA [K00282; EC 1.4.4.2]
gcvPB (OU989_12880): aminomethyl-transferring glycine dehydrogenase subunit GcvPB [K00283; EC 1.4.4.2]
gcvPB (OU989_14480): aminomethyl-transferring glycine dehydrogenase subunit GcvPB [K00283; EC 1.4.4.2]
lpdA (OU989_03865): dihydrolipoyl dehydrogenase [K00382; EC 1.8.1.4]
lpdA (OU989_13790): dihydrolipoyl dehydrogenase [K00382; EC 1.8.1.4]
gcvH (OU989_17780): glycine cleavage system protein GcvH [K02437]

[Modules complete in this genome]
Tetrahydrofolate biosynthesis, GTP => THF (M00126)
C1-unit interconversion, prokaryotes (M00140)
Glycine cleavage system (M00621)
